Organism: Solanum tuberosum
Source: MapMan bin assignment (Mercator4 v7, UniTato)

Regulatory kinase *(CSK) (1):
Soltu.DM.05G010000

MapMan bin: Photosynthesis > photophosphorylation > photosystem II > photosynthetic acclimation > plastoquinone redox state signalling
Identifier: 1.1.1.5.5
Parent bin: Photosynthesis > photophosphorylation > photosystem II > photosynthetic acclimation
Child terms with annotated genes: Photosynthesis > photophosphorylation > photosystem II > photosynthetic acclimation > plastoquinone redox state signalling > regulatory kinase *(CSK) (1)
